Organism: Sapayoa aenigma. Proteins placed by automatic annotation (unreviewed entries).

Member: tetrahydrofolate synthase (EC 6.3.2.17). Genes: Fpgs (SAPAEN_R06433, A0A7K7SU64)
  (6S)-5,6,7,8-tetrahydrofolyl-(gamma-L-Glu)(n) + L-glutamate + ATP = (6S)-5,6,7,8-tetrahydrofolyl-(gamma-L-Glu)(n+1) + ADP + phosphate + H(+) [RHEA:10580]

Pathway: tetrahydrofolylpolyglutamate biosynthesis (cofactor biosynthesis) in Sapayoa aenigma.
